Pathway: Glycerophospholipid metabolism - Centruroides sculpturatus (bark scorpion)
KEGG pathway cscu00564
Organism: Centruroides sculpturatus (bark scorpion) (Eukaryotes > Animals > other Arthropods > Chelicerates)
Derived from the reference map by orthology, which does not show that the pathway is active here.
Class: Metabolism > Lipid metabolism

Reactions:
- CDP-choline => Phosphatidylcholine. CDP-choline + 1,2-Diacyl-sn-glycerol <=> CMP + Phosphatidylcholine (R01321, EC 2.7.8.2). Catalysed by choline/ethanolamine phosphotransferase: 111629693.
- CDP-ethanolamine => Phosphatidylethanolamine. CDP-ethanolamine + 1,2-Diacyl-sn-glycerol <=> CMP + Phosphatidylethanolamine (R02057, EC 2.7.8.1). Catalysed by choline/ethanolamine phosphotransferase: 111629693.
- Phosphatidate => 1,2-Diacyl-sn-glycerol. Phosphatidate + H2O <=> 1,2-Diacyl-sn-glycerol + Orthophosphate (R02239, EC 3.1.3.4). Catalysed by phospholipid phosphatase: 111615420, 111622500, 111629799, 111630393, 111630408, 111630409; phosphatidate phosphatase LPIN: 111618348, 111618352; diacylglycerol diphosphate phosphatase / phosphatidate phosphatase: 111616450.
- 1,2-Diacyl-sn-glycerol => Phosphatidate. ATP + 1,2-Diacyl-sn-glycerol <=> ADP + Phosphatidate (R02240, EC 2.7.1.107). Catalysed by diacylglycerol kinase (ATP): 111617201, 111618241, 111626132, 111626614, 111628000, 111630581, 111638843.
- sn-Glycerol 3-phosphate <=> Glycerone phosphate. sn-Glycerol 3-phosphate + NAD+ <=> Glycerone phosphate + NADH + H+ (R00842, EC 1.1.1.8). Catalysed by glycerol-3-phosphate dehydrogenase (NAD+): 111623930, 111638680.
- Glycerone phosphate => Acylglycerone phosphate. Acyl-CoA + Glycerone phosphate <=> CoA + Acylglycerone phosphate (R01013, EC 2.3.1.42). Catalysed by glyceronephosphate O-acyltransferase: Dhap-at (111629040).
- 1-Acyl-sn-glycerol 3-phosphate => Phosphatidate. Phosphatidate + CoA <=> 1-Acyl-sn-glycerol 3-phosphate + Acyl-CoA (R02241, EC 2.3.1.51). Catalysed by lysophosphatidate acyltransferase: 111614209; lysophosphatidic acid acyltransferase / lysophosphatidylinositol acyltransferase: 111614014, 111624466; lysophosphatidiate acyltransferase: 111641969.
- sn-Glycerol 3-phosphate <=> Glycerone phosphate. sn-Glycerol 3-phosphate + FAD <=> Glycerone phosphate + FADH2 (R00848, EC 1.1.5.3). Catalysed by glycerol-3-phosphate dehydrogenase: Gpo1 (111621625).
- sn-Glycerol 3-phosphate => 1-Acyl-sn-glycerol 3-phosphate. sn-Glycerol 3-phosphate + Acyl-CoA <=> 1-Acyl-sn-glycerol 3-phosphate + CoA (R00851, EC 2.3.1.15). Catalysed by glycerol-3-phosphate O-acyltransferase 1/2: 111613056, 111622874; glycerol-3-phosphate O-acyltransferase 3/4: 111613263, Gpat4 (111631247).
- CDP-glycerol => sn-Glycerol 3-phosphate. CDP-glycerol + H2O <=> CMP + sn-Glycerol 3-phosphate (R00855, EC 3.6.1.16). Catalysed by manganese-dependent ADP-ribose/CDP-alcohol diphosphatase: 111636117.
- Phosphatidylethanolamine => Ethanolamine phosphate + 1,2-Diacyl-sn-glycerol. Phosphatidylethanolamine + H2O <=> 1,2-Diacyl-sn-glycerol + Ethanolamine phosphate (R02052, EC 3.1.4.62). Catalysed by ceramide phosphoethanolamine synthase / phosphatidylethanolamine phospholipase C: 111613298.
- 1-Acylglycerophosphoinositol => 1-Phosphatidyl-D-myo-inositol. Acyl-CoA + 1-Acylglycerophosphoinositol <=> CoA + 1-Phosphatidyl-D-myo-inositol (R09034, EC 2.3.1.-). Catalysed by lysophosphatidic acid acyltransferase / lysophosphatidylinositol acyltransferase: 111614014, 111624466.

Modules complete in this genome:
- Phosphatidylcholine (PC) biosynthesis, choline => PC (M00090)
- Phosphatidylethanolamine (PE) biosynthesis, ethanolamine => PE (M00092)
